Arginine and proline metabolism - Kluyveromyces marxianus
KEGG pathway kmx00330
Organism: Kluyveromyces marxianus (Eukaryotes > Fungi > Ascomycetes > Saccharomycetes)
Projected from a reference pathway through KEGG orthologs, so not all of it need apply to this organism.
Class: Metabolism > Amino acid metabolism

Proline metabolism (module M00972, complete in this genome)
Step 1: L-Ornithine <=> L-Glutamate 5-semialdehyde. L-Ornithine + 2-Oxoglutarate <=> L-Glutamate 5-semialdehyde + L-Glutamate (R00667, EC 2.6.1.13). Catalysed by ornithine--oxo-acid transaminase: CAR2 (KLMA_50178).
Step 2: L-Glutamate 5-semialdehyde <=> (S)-1-Pyrroline-5-carboxylate. L-Glutamate 5-semialdehyde <=> (S)-1-Pyrroline-5-carboxylate + H2O (R03314). Non-enzymatic.
Step 3: (S)-1-Pyrroline-5-carboxylate <=> L-Proline. L-Proline + NAD+ <=> (S)-1-Pyrroline-5-carboxylate + NADH + H+ (R01248, EC 1.5.1.2). Catalysed by pyrroline-5-carboxylate reductase: PRO3 (KLMA_60434). Alternatively: L-Proline + NADP+ <=> (S)-1-Pyrroline-5-carboxylate + NADPH + H+ (R01251, EC 1.5.1.2). Catalysed by pyrroline-5-carboxylate reductase: PRO3.
Step 4: L-Proline => (S)-1-Pyrroline-5-carboxylate. L-Proline + Quinone <=> (S)-1-Pyrroline-5-carboxylate + Hydroquinone (R01253, EC 1.5.5.2). Catalysed by proline dehydrogenase: PUT1 (KLMA_50513).

Proline biosynthesis, glutamate => proline (module M00015, complete in this genome)
Step 1: L-Glutamate => L-Glutamyl 5-phosphate. ATP + L-Glutamate <=> ADP + L-Glutamyl 5-phosphate (R00239, EC 2.7.2.11). Catalysed by glutamate 5-kinase: PRO1 (KLMA_30435).
Step 2: L-Glutamyl 5-phosphate => L-Glutamate 5-semialdehyde. L-Glutamate 5-semialdehyde + Orthophosphate + NADP+ <=> L-Glutamyl 5-phosphate + NADPH + H+ (R03313, EC 1.2.1.41). Catalysed by glutamate-5-semialdehyde dehydrogenase: PRO2 (KLMA_50117).
Step 3: L-Glutamate 5-semialdehyde <=> (S)-1-Pyrroline-5-carboxylate. L-Glutamate 5-semialdehyde <=> (S)-1-Pyrroline-5-carboxylate + H2O (R03314). Non-enzymatic.
Step 4: (S)-1-Pyrroline-5-carboxylate <=> L-Proline. Reaction R01251 (PRO3), as in step 3 of module M00972.

Polyamine biosynthesis, arginine => ornithine => putrescine (module M00134, complete in this genome)
Step 1: L-Arginine => L-Ornithine. L-Arginine + H2O <=> L-Ornithine + Urea (R00551, EC 3.5.3.1). Catalysed by arginase: CAR1 (KLMA_50024).
Step 2: L-Ornithine => Putrescine. L-Ornithine <=> Putrescine + CO2 (R00670, EC 4.1.1.17). Catalysed by ornithine decarboxylase: SPE1 (KLMA_40528).

Polyamine biosynthesis, arginine => agmatine => putrescine => spermidine (module M00133, partly present)
Step 1: L-Arginine => Agmatine. Reaction R00566. No gene is listed for this step.
Step 2: Agmatine => Putrescine. Agmatine + H2O <=> Putrescine + Urea (R01157, EC 3.5.3.11). Catalysed by agmatinase: KLMA_40359, KLMA_60553.
Step 3: New starting compound: S-Adenosyl-L-methionine => S-Adenosylmethioninamine. S-Adenosyl-L-methionine + H+ <=> S-Adenosylmethioninamine + CO2 (R00178, EC 4.1.1.50). Catalysed by S-adenosylmethionine decarboxylase: SPE2 (KLMA_30557).
Step 4: S-Adenosylmethioninamine + Putrescine => Spermidine. S-Adenosylmethioninamine + Putrescine <=> 5'-Methylthioadenosine + Spermidine (R01920, EC 2.5.1.16). Catalysed by spermidine synthase: SPE3 (KLMA_80294).

Further reactions
- N4-Acetylaminobutanal => 4-Acetamidobutanoate. N4-Acetylaminobutanal + NAD+ + H2O <=> 4-Acetamidobutanoate + NADH + H+ (R05050, EC 1.2.1.3). Catalysed by aldehyde dehydrogenase (NAD+): ALD6 (KLMA_10742), aldA (KLMA_20672), ALD2 (KLMA_20673), HFD1 (KLMA_30107), ALD5 (KLMA_40404), ALD4 (KLMA_50012).
- L-Glutamate 5-semialdehyde => L-Glutamate. L-Glutamate 5-semialdehyde + NADP+ + H2O <=> L-Glutamate + NADPH + H+ (R13148, EC 1.2.1.88). Catalysed by 1-pyrroline-5-carboxylate dehydrogenase: KLMA_30424.
- 4-Guanidinobutanamide => 4-Guanidinobutanoate. 4-Guanidinobutanamide + H2O <=> 4-Guanidinobutanoate + Ammonia (R03180, EC 3.5.1.4). Catalysed by amidase: amdS (KLMA_20827), amdS (KLMA_20834), KLMA_50328, amdS (KLMA_80318).
- 4-Aminobutyraldehyde => 4-Aminobutanoate. 4-Aminobutyraldehyde + NADP+ + H2O <=> 4-Aminobutanoate + NADPH + H+ (R01986, EC 1.2.1.3). Catalysed by aldehyde dehydrogenase (NAD+): ALD6, aldA, ALD2, HFD1, ALD5, ALD4.
- 4-Aminobutyraldehyde => 4-Aminobutanoate. 4-Aminobutyraldehyde + NAD+ + H2O <=> 4-Aminobutanoate + NADH + H+ (R02549, EC 1.2.1.3). Catalysed by aldehyde dehydrogenase (NAD+): ALD6, aldA, ALD2, HFD1, ALD5, ALD4.
- S-Adenosylmethioninamine + Spermidine => Spermine. S-Adenosylmethioninamine + Spermidine <=> 5'-Methylthioadenosine + Spermine (R02869, EC 2.5.1.22). Catalysed by spermine synthase: SPE4 (KLMA_50519).
- Spermine => Spermidine. Spermine + Oxygen + H2O <=> Spermidine + 3-Aminopropanal + Hydrogen peroxide (R09076, EC 1.5.3.17). Catalysed by polyamine oxidase: FMS1 (KLMA_40378).
- Spermidine => Putrescine. Spermidine + Oxygen + H2O <=> Putrescine + 3-Aminopropanal + Hydrogen peroxide (R09077, EC 1.5.3.17). Catalysed by polyamine oxidase: FMS1.
- Creatinine => N-Methylhydantoin. Creatinine + H2O <=> N-Methylhydantoin + Ammonia (R02922, EC 3.5.4.21). Catalysed by cytosine/creatinine deaminase: FCY1 (KLMA_80334).
- L-Glutamate 5-semialdehyde => L-Glutamate. L-Glutamate 5-semialdehyde + NAD+ + H2O <=> L-Glutamate + NADH + H+ (R00245, EC 1.2.1.88). Catalysed by 1-pyrroline-5-carboxylate dehydrogenase: KLMA_30424.
- L-Glutamate 5-semialdehyde => N-Acetyl-L-glutamate 5-semialdehyde. Acetyl-CoA + L-Glutamate 5-semialdehyde <=> CoA + N-Acetyl-L-glutamate 5-semialdehyde (R12085, EC 2.3.1.271). Catalysed by L-glutamate-5-semialdehyde N-acetyltransferase: ppr1 (KLMA_20195).
- (S)-1-Pyrroline-5-carboxylate => L-Glutamate. (S)-1-Pyrroline-5-carboxylate + NAD+ + 2 H2O <=> L-Glutamate + NADH + H+ (R00707, EC 1.2.1.88). Catalysed by 1-pyrroline-5-carboxylate dehydrogenase: KLMA_30424.
- L-1-Pyrroline-3-hydroxy-5-carboxylate => Hydroxyproline. Hydroxyproline + NAD+ <=> L-1-Pyrroline-3-hydroxy-5-carboxylate + NADH + H+ (R03291, EC 1.5.1.2). Catalysed by pyrroline-5-carboxylate reductase: PRO3.
- L-1-Pyrroline-3-hydroxy-5-carboxylate => Hydroxyproline. Hydroxyproline + NADP+ <=> L-1-Pyrroline-3-hydroxy-5-carboxylate + NADPH + H+ (R03293, EC 1.5.1.2). Catalysed by pyrroline-5-carboxylate reductase: PRO3.
- L-4-Hydroxyglutamate semialdehyde => L-erythro-4-Hydroxyglutamate. L-erythro-4-Hydroxyglutamate + NADH + H+ <=> L-4-Hydroxyglutamate semialdehyde + NAD+ + H2O (R05051, EC 1.2.1.88). Catalysed by 1-pyrroline-5-carboxylate dehydrogenase: KLMA_30424.
- L-erythro-4-Hydroxyglutamate => (4R)-4-Hydroxy-2-oxoglutarate. L-erythro-4-Hydroxyglutamate + 2-Oxoglutarate <=> (4R)-4-Hydroxy-2-oxoglutarate + L-Glutamate (R05052, EC 2.6.1.1). Catalysed by aspartate aminotransferase, cytoplasmic: AAT2 (KLMA_40083); aspartate aminotransferase, mitochondrial: AAT1 (KLMA_20153).
- L-1-Pyrroline-3-hydroxy-5-carboxylate => L-erythro-4-Hydroxyglutamate. L-1-Pyrroline-3-hydroxy-5-carboxylate + NAD+ + 2 H2O <=> L-erythro-4-Hydroxyglutamate + NADH + H+ (R04444, EC 1.2.1.88). Catalysed by 1-pyrroline-5-carboxylate dehydrogenase: KLMA_30424.
- L-1-Pyrroline-3-hydroxy-5-carboxylate => L-erythro-4-Hydroxyglutamate. L-1-Pyrroline-3-hydroxy-5-carboxylate + NADP+ + 2 H2O <=> L-erythro-4-Hydroxyglutamate + NADPH + H+ (R04445, EC 1.2.1.88). Catalysed by 1-pyrroline-5-carboxylate dehydrogenase: KLMA_30424.
- D-Proline => 1-Pyrroline-2-carboxylate. D-Proline + Oxygen <=> 1-Pyrroline-2-carboxylate + Hydrogen peroxide (R02894, EC 1.4.3.3). Catalysed by D-amino-acid oxidase: DAO1 (KLMA_10437), dao1 (KLMA_20774), dao1 (KLMA_30640).

Modules complete in this genome
- Polyamine biosynthesis, arginine => ornithine => putrescine (M00134)
- Proline biosynthesis, glutamate => proline (M00015)
- Proline degradation, proline => glutamate (M00970)
- Proline metabolism (M00972)
